Formaldehyde degradation in Solimonas aquatica

Class: One-carbon metabolism. Proteins placed by automatic annotation (unreviewed entries).

Sub-pathway: formate from formaldehyde (glutathione route)
Step 1 of 3: S-(hydroxymethyl)glutathione synthase (EC 4.4.1.22). Genes: gfa (SAMN04488038_11275, A0A1H9JUH5)
  S-(hydroxymethyl)glutathione = glutathione + formaldehyde [RHEA:22488]
